Pathway: Sulfur metabolism - Trichomycterus rosablanca
KEGG pathway trn00920
Organism: Trichomycterus rosablanca (Eukaryotes > Animals > Fishes > Siluriformes)
Genes are placed on KEGG's reference pathway by orthology. The organism may not use every step.
Class: Metabolism > Energy metabolism

## Reactions
Sulfate <=> Adenylyl sulfate. ATP + Sulfate <=> Diphosphate + Adenylyl sulfate (R00529, EC 2.7.7.4). Catalysed by 3'-phosphoadenosine 5'-phosphosulfate synthase: papss1 (134315207), papss2b (134321977).
Adenylyl sulfate => 3'-Phosphoadenylyl sulfate. ATP + Adenylyl sulfate <=> ADP + 3'-Phosphoadenylyl sulfate (R00509, EC 2.7.1.25). Catalysed by 3'-phosphoadenosine 5'-phosphosulfate synthase: papss1, papss2b.
3'-Phosphoadenylyl sulfate => Adenylyl sulfate. 3'-Phosphoadenylyl sulfate + H2O <=> Adenylyl sulfate + Orthophosphate (R00508, EC 3.1.3.7). Catalysed by 3'(2'), 5'-bisphosphate nucleotidase: bpnt1 (134320207); Golgi-resident PAP phosphatase: bpnt2 (134302798).
Sulfite => Sulfate. Sulfite + Oxygen + H2O <=> Sulfate + Hydrogen peroxide (R00533, EC 1.8.3.1). Catalysed by sulfite oxidase: suox (134302108).
Hydrogen sulfide => S-Sulfanylglutathione. Hydrogen sulfide + Glutathione + Quinone <=> S-Sulfanylglutathione + Hydroquinone (R11929, EC 1.8.5.8). Catalysed by eukaryotic sulfide quinone oxidoreductase: sqor (134320742).
S-Sulfanylglutathione => Sulfite. S-Sulfanylglutathione + Oxygen + H2O <=> Glutathione + Sulfite (R08678, EC 1.13.11.18). Catalysed by sulfur dioxygenase: ethe1 (134301395).
Methanethiol => Hydrogen sulfide. Methanethiol + Oxygen + H2O <=> Hydrogen sulfide + Formaldehyde + Hydrogen peroxide (R01851, EC 1.8.3.4). Catalysed by methanethiol oxidase: selenbp1 (134310483).
Thiosulfate => Sulfite. Thiosulfate + Cyanide ion <=> Sulfite + Thiocyanate (R01931, EC 2.8.1.1). Catalysed by thiosulfate/3-mercaptopyruvate sulfurtransferase: 134317096, mpst (134334531).
